# Peroxisome - Sorex fumeus (smoky shrew)
KEGG pathway sfum04146
Organism: Sorex fumeus (smoky shrew) (Eukaryotes > Animals > Mammals > Eulipotyphla)
The steps and any description are KEGG's general ones. This genome's genes are matched to them by orthology.
Class: Cellular Processes > Transport and catabolism

Peroxisomes are essential organelles that play a key role in redox signalling and lipid homeostasis. They contribute to many crucial metabolic processes such as fatty acid oxidation, biosynthesis of ether lipids and free radical detoxification. The biogenesis of peroxisomes starts with the early peroxins PEX3, PEX16 and PEX19 and proceeds via several steps. The import of membrane proteins into peroxisomes needs PEX19 for recognition, targeting and insertion via docking at PEX3. Matrix proteins in the cytosol are recognized by peroxisomal targeting signals (PTS) and transported to the docking complex at the peroxisomal membrane. Peroxisomes' deficiencies lead to severe and often fatal inherited peroxisomal disorders (PD). PDs are usually classified in two groups. The first group is disorders of peroxisome biogenesis which include Zellweger syndrome, and the second group is single peroxisomal enzyme deficiencies.

Interactions and regulation (reference wiring, genes placed by orthology)
* Key: -> activation, -| inhibition, => induced expression, =| repressed expression, --- binding, -+- dissociation, ..> indirect effect, -/- lost interaction, ... state change.
* PEX1 is linked to PEX6 (relation type not given)
* PEX6 is linked to PEX26 (relation type not given)
* PEX7 is linked to PEX5L/PEX5 (relation type not given)
* PEX5L/PEX5 is linked to PEX14 (relation type not given)
* PEX13 is linked to PEX14 (relation type not given)

Genes
* IDH1 (130020955): (RefSeq) isocitrate dehydrogenase [NADP] cytoplasmic [K00031; EC 1.1.1.42]
* IDH2 (130023456): (RefSeq) isocitrate dehydrogenase [NADP], mitochondrial [K00031; EC 1.1.1.42]
* XDH (130032736): (RefSeq) xanthine dehydrogenase\/oxidase [K00106; EC 1.17.1.4, 1.17.3.2]
* ACOX1 (130024722): (RefSeq) peroxisomal acyl-coenzyme A oxidase 1 isoform X1 [K00232; EC 1.3.3.6]
* ACOX3 (130040778): (RefSeq) peroxisomal acyl-coenzyme A oxidase 3 [K00232; EC 1.3.3.6]
* DDO (130033492): (RefSeq) D-aspartate oxidase [K00272; EC 1.4.3.1]
* DAO (130023915): (RefSeq) D-amino-acid oxidase [K00273; EC 1.4.3.3]
* 130018556: peroxisomal sarcosine oxidase-like [K00306; EC 1.5.3.1, 1.5.3.7]
* PIPOX (130036027): (RefSeq) peroxisomal sarcosine oxidase isoform X1 [K00306; EC 1.5.3.1, 1.5.3.7]
* PAOX (130015949): (RefSeq) peroxisomal N(1)-acetyl-spermine\/spermidine oxidase [K00308; EC 1.5.3.13]
* PHYH (130023937): (RefSeq) phytanoyl-CoA dioxygenase, peroxisomal [K00477; EC 1.14.11.18]
* CRAT (130018038): (RefSeq) carnitine O-acetyltransferase isoform X1 [K00624; EC 2.3.1.7]
* GNPAT (130022937): (RefSeq) dihydroxyacetone phosphate acyltransferase [K00649; EC 2.3.1.42]
* BAAT (130026439): (RefSeq) bile acid-CoA:amino acid N-acyltransferase isoform X1 [K00659; EC 2.3.1.65, 3.1.2.27, 3.1.2.2]
* AGPS (130019621): (RefSeq) alkyldihydroxyacetonephosphate synthase, peroxisomal [K00803; EC 2.5.1.26]
* AGXT (130017651): (RefSeq) alanine--glyoxylate aminotransferase [K00830; EC 2.6.1.44, 2.6.1.45, 2.6.1.51]
* MVK (130023920): (RefSeq) mevalonate kinase [K00869; EC 2.7.1.36]
* MLYCD (130043380): (RefSeq) LOW QUALITY PROTEIN: malonyl-CoA decarboxylase, mitochondrial [K01578; EC 4.1.1.9]
* HMGCLL1 (130026151): (RefSeq) 3-hydroxymethyl-3-methylglutaryl-CoA lyase, cytoplasmic isoform X1 [K01640; EC 4.1.3.4]
* HMGCL (130031816): (RefSeq) hydroxymethylglutaryl-CoA lyase, mitochondrial isoform X1 [K01640; EC 4.1.3.4]
* AMACR (130021363): (RefSeq) alpha-methylacyl-CoA racemase [K01796; EC 5.1.99.4]
* ACSL3 (130020923): (RefSeq) fatty acid CoA ligase Acsl3 [K01897; EC 6.2.1.3]
* ACSL1 (130023452): (RefSeq) long-chain-fatty-acid--CoA ligase 1 isoform X1 [K01897; EC 6.2.1.3]
* ACSL5 (130029519): (RefSeq) long-chain-fatty-acid--CoA ligase 5 [K01897; EC 6.2.1.3]
* ACSL6 (130032717): (RefSeq) long-chain-fatty-acid--CoA ligase 6 isoform X1 [K01897; EC 6.2.1.3]
* ACSL4 (130034093): (RefSeq) long-chain-fatty-acid--CoA ligase 4 isoform X1 [K01897; EC 6.2.1.3]
* NUDT13 (130022587): (RefSeq) NAD(P)H pyrophosphatase NUDT13, mitochondrial isoform X1 [K03426; EC 3.6.1.22]
* NUDT12 (130046236): (RefSeq) NAD-capped RNA hydrolase NUDT12 [K03426; EC 3.6.1.22]
* CAT (130043619): (RefSeq) catalase [K03781; EC 1.11.1.6]
* SOD2 (130034491): (RefSeq) LOW QUALITY PROTEIN: superoxide dismutase [Mn], mitochondrial [K04564; EC 1.15.1.1]
* SOD1 (130018531): (RefSeq) superoxide dismutase [Cu-Zn] [K04565; EC 1.15.1.1]
* ABCD1 (130017913): (RefSeq) ATP-binding cassette sub-family D member 1 [K05675; EC 7.6.2.4]
* ABCD2 (130017117): (RefSeq) ATP-binding cassette sub-family D member 2 [K05676; EC 7.6.2.4]
* ABCD3 (130046187): (RefSeq) ATP-binding cassette sub-family D member 3 [K05677; EC 7.6.2.4]
* ABCD4 (130041481): (RefSeq) lysosomal cobalamin transporter ABCD4 [K05678; EC 7.6.2.8]
* CROT (130027776): (RefSeq) peroxisomal carnitine O-octanoyltransferase [K05940; EC 2.3.1.137]
* PEX2 (130019633): (RefSeq) peroxisome biogenesis factor 2 [K06664; EC 2.3.2.27, 2.3.2.36]
* ACAA1 (130037391): (RefSeq) 3-ketoacyl-CoA thiolase, peroxisomal [K07513; EC 2.3.1.16]
* EHHADH (130030528): (RefSeq) peroxisomal bifunctional enzyme [K07514; EC 4.2.1.17, 1.1.1.35, 5.3.3.8]
* PECR (130020912): (RefSeq) peroxisomal trans-2-enoyl-CoA reductase [K07753; EC 1.3.1.38]
* 130020913: peroxisomal trans-2-enoyl-CoA reductase-like isoform X1 [K07753; EC 1.3.1.38]
* EPHX2 (130023587): (RefSeq) bifunctional epoxide hydrolase 2 [K08726; EC 3.3.2.10, 3.1.3.76]
* SLC27A2 (130043106): (RefSeq) long-chain fatty acid transport protein 2 [K08746; EC 6.2.1.-, 6.2.1.3]
* SCP2 (130031080): (RefSeq) sterol carrier protein 2 [K08764; EC 2.3.1.176]
* ACOX2 (130037424): (RefSeq) peroxisomal acyl-coenzyme A oxidase 2 isoform X1 [K10214; EC 1.17.99.3]
* 130041170: dehydrogenase/reductase SDR family member 4 [K11147; EC 1.1.-.-]
* PRDX5 (130039808): (RefSeq) peroxiredoxin-5, mitochondrial [K11187; EC 1.11.1.24]
* HAO1 (130030499): (RefSeq) 2-Hydroxyacid oxidase 1 [K11517; EC 1.1.3.15]
* HAO2 (130030915): (RefSeq) 2-Hydroxyacid oxidase 2 isoform X1 [K11517; EC 1.1.3.15]
* ACOT8 (130030087): (RefSeq) acyl-coenzyme A thioesterase 8 [K11992; EC 3.1.2.27]
* HACL1 (130037739): (RefSeq) 2-hydroxyacyl-CoA lyase 1 [K12261; EC 4.1.2.63]
* HSD17B4 (130032739): (RefSeq) peroxisomal multifunctional enzyme type 2 [K12405; EC 1.1.1.-, 4.2.1.107, 4.2.1.119]
* ECH1 (130043406): (RefSeq) delta(3,5)-Delta(2,4)-dienoyl-CoA isomerase, mitochondrial [K12663; EC 5.3.3.21]
* DECR2 (130042919): (RefSeq) peroxisomal 2,4-dienoyl-CoA reductase [(3E)-enoyl-CoA-producing] [K13237; EC 1.3.1.124]
* ECI2 (130017771): (RefSeq) enoyl-CoA delta isomerase 2 isoform X1 [K13239; EC 5.3.3.8]
* NOS2 (130035025): (RefSeq) nitric oxide synthase, inducible [K13241; EC 1.14.13.39]
* PMVK (130031868): (RefSeq) phosphomevalonate kinase [K13273; EC 2.7.4.2]
* PRDX1 (130039088): (RefSeq) peroxiredoxin-1 [K13279; EC 1.11.1.24]
* GSTK1 (130032322): (RefSeq) glutathione S-transferase kappa 1 [K13299; EC 2.5.1.18]
* PEX16 (130043236): peroxin-16 [K13335]
* PEX3 (130034434): (RefSeq) peroxisomal biogenesis factor 3 [K13336]
* PEX19 (130045066): peroxin-19 [K13337]
* PEX1 (130027357): (RefSeq) peroxisomal ATPase PEX1 [K13338; EC 3.6.4.-]
* PEX6 (130034457): (RefSeq) peroxisome biogenesis factor 6 [K13339; EC 3.6.4.-]
* PEX26 (130029355): peroxin-26 [K13340]
* PEX7 (130034570): peroxin-7 [K13341]
* PEX5L (130030477): (RefSeq) PEX5-related protein isoform X1 [K13342]
* PEX5 (130042543): (RefSeq) peroxisomal biogenesis factor 5 isoform X1 [K13342]
* PEX14 (130020367): (RefSeq) peroxisomal membrane protein PEX14 [K13343]
* PEX13 (130031542): peroxin-13 [K13344]
* PEX12 (130035877): peroxin-12 [K13345]
* PEX10 (130036576): (RefSeq) peroxisome biogenesis factor 10 [K13346; EC 2.3.2.27]
* PXMP2 (130024784): peroxisomal membrane protein 2 [K13347]
* MPV17L2 (130028675): protein Mpv17 [K13348]
* MPV17 (130033585): protein Mpv17 [K13348]
* MPV17L (130031102): Mpv17-like protein [K13349]
* PXMP4 (130030389): peroxisomal membrane protein 4 [K13350]
* PEX11A (130023578): peroxin-11A [K13351]
* PEX11B (130031767): peroxin-11B [K13352]
* PEX11G (130022402): peroxin-11C [K13353]
* SLC25A17 (130044858): solute carrier family 25 (peroxisomal adenine nucleotide transporter), member 17 [K13354]
* NUDT19 (130043836): (RefSeq) acyl-coenzyme A diphosphatase NUDT19 [K13355; EC 3.6.1.77]
* FAR2 (130017104): (RefSeq) fatty acyl-CoA reductase 2 [K13356; EC 1.2.1.84]
* FAR1 (130025270): (RefSeq) fatty acyl-CoA reductase 1 isoform X1 [K13356; EC 1.2.1.84]
* NUDT7 (130044128): (RefSeq) peroxisomal coenzyme A diphosphatase NUDT7 isoform X1 [K17879; EC 3.6.1.77]
